A KEGG organism pathway
Organism: Ketogulonicigenium vulgare Y25 (Prokaryotes > Bacteria > Alphaproteobacteria > Ketogulonicigenium)
Genes are placed on KEGG's reference pathway by orthology. The organism may not use every step.

[Reaction sequence 1]
(1) L-Serine <=> O-Acetyl-L-serine. L-Serine + Acetyl-CoA <=> O-Acetyl-L-serine + CoA (R00586, EC 2.3.1.30). Catalysed by serine O-acetyltransferase: EIO_1166.
(2) O-Acetyl-L-serine + Hydrogen sulfide => L-Cysteine. O-Acetyl-L-serine + Hydrogen sulfide <=> L-Cysteine + Acetate (R00897, EC 2.5.1.47). Catalysed by cysteine synthase: EIO_1639.

[Reaction sequence 2 (genes listed for only part of it)]
(1) L-Aspartate => 4-Phospho-L-aspartate. ATP + L-Aspartate <=> ADP + 4-Phospho-L-aspartate (R00480, EC 2.7.2.4). Catalysed by aspartate kinase: EIO_0333.
(2) 4-Phospho-L-aspartate => L-Aspartate 4-semialdehyde. L-Aspartate 4-semialdehyde + Orthophosphate + NADP+ <=> 4-Phospho-L-aspartate + NADPH + H+ (R02291, EC 1.2.1.11). Catalysed by aspartate-semialdehyde dehydrogenase: EIO_0469.
(3) L-Aspartate 4-semialdehyde <=> L-Homoserine. L-Homoserine + NAD+ <=> L-Aspartate 4-semialdehyde + NADH + H+ (R01773, EC 1.1.1.3). Catalysed by homoserine dehydrogenase: EIO_2461. Alternatively: L-Homoserine + NADP+ <=> L-Aspartate 4-semialdehyde + NADPH + H+ (R01775, EC 1.1.1.3). Catalysed by homoserine dehydrogenase: EIO_2461.
(4) L-Homoserine <=> O-Succinyl-L-homoserine. Succinyl-CoA + L-Homoserine <=> CoA + O-Succinyl-L-homoserine (R01777, EC 2.3.1.46). Catalysed by homoserine O-succinyltransferase/O-acetyltransferase: metA (EIO_1689).
(5) O-Succinyl-L-homoserine => L-Cystathionine. Reaction R03260. No gene is listed for this step.
(6) From the product of step 3: L-Homoserine => O-Phospho-L-homoserine. Reaction R01771. No gene is listed for this step.
(7) O-Phospho-L-homoserine => L-Cystathionine. Reaction R13363. No gene is listed for this step.
(8) L-Cystathionine => L-Homocysteine. L-Cystathionine + H2O <=> L-Homocysteine + Ammonia + Pyruvate (R01286, EC 4.4.1.13). Catalysed by cysteine-S-conjugate beta-lyase: EIO_0617, EIO_1794.
(9) L-Homocysteine => L-Methionine. 5-Methyltetrahydrofolate + L-Homocysteine <=> Tetrahydrofolate + L-Methionine (R00946, EC 2.1.1.13). Catalysed by 5-methyltetrahydrofolate--homocysteine methyltransferase: metH (EIO_0075). Alternatively: 5-Methyltetrahydropteroyltri-L-glutamate + L-Homocysteine <=> Tetrahydropteroyltri-L-glutamate + L-Methionine (R04405, EC 2.1.1.14). Catalysed by 5-methyltetrahydropteroyltriglutamate--homocysteine methyltransferase: EIO_2303.

[Reaction sequence 3 (genes listed for only part of it)]
(1) L-Methionine => S-Adenosyl-L-methionine. Orthophosphate + Diphosphate + S-Adenosyl-L-methionine <=> ATP + L-Methionine + H2O (R00177, EC 2.5.1.6). Catalysed by S-adenosylmethionine synthetase: metK (EIO_0749).
(2) S-Adenosyl-L-methionine => S-Adenosyl-L-homocysteine. S-Adenosyl-L-methionine + DNA cytosine <=> S-Adenosyl-L-homocysteine + 5-Methylcytosine in DNA (R04858, EC 2.1.1.37). Catalysed by DNA (cytosine-5)-methyltransferase 1: EIO_0698, EIO_0709.
(3) S-Adenosyl-L-homocysteine => L-Homocysteine. S-Adenosyl-L-homocysteine + H2O <=> Adenosine + L-Homocysteine (R00192, EC 3.13.2.1). Catalysed by adenosylhomocysteinase: EIO_2775.
(4) L-Serine + L-Homocysteine => L-Cystathionine. Reaction R01290. No gene is listed for this step.

[Further reactions]
5'-Methylthioadenosine => S-Methyl-5-thio-D-ribose 1-phosphate. 5'-Methylthioadenosine + Orthophosphate <=> Adenine + S-Methyl-5-thio-D-ribose 1-phosphate (R01402, EC 2.4.2.28). Catalysed by purine-nucleoside/S-methyl-5'-thioadenosine phosphorylase / adenosine deaminase: EIO_0955.
5'-Methylthioadenosine => 5'-S-Methyl-5'-thioinosine. 5'-Methylthioadenosine + H2O <=> 5'-S-Methyl-5'-thioinosine + Ammonia (R09660, EC 3.5.4.31). Catalysed by 5-methylthioadenosine/S-adenosylhomocysteine deaminase: EIO_1060.
S-Adenosyl-L-methionine => N-Acyl-L-homoserine lactone + 5'-Methylthioadenosine. Acyl-[acyl-carrier protein] + S-Adenosyl-L-methionine <=> Acyl-carrier protein + 5'-Methylthioadenosine + N-Acyl-L-homoserine lactone (R08940, EC 2.3.1.184). Catalysed by acyl homoserine lactone synthase: EIO_2568.
S-Inosyl-L-homocysteine => S-Adenosyl-L-homocysteine. S-Adenosyl-L-homocysteine + H2O <=> S-Inosyl-L-homocysteine + Ammonia (R00193, EC 3.5.4.28). Catalysed by 5-methylthioadenosine/S-adenosylhomocysteine deaminase: EIO_1060.
L-Homoserine => O-Acetyl-L-homoserine. Acetyl-CoA + L-Homoserine <=> CoA + O-Acetyl-L-homoserine (R01776, EC 2.3.1.31). Catalysed by homoserine O-succinyltransferase/O-acetyltransferase: metA.
2-Oxobutanoate <=> (S)-2-Aminobutanoate. (S)-2-Aminobutanoate + 2-Oxoglutarate <=> 2-Oxobutanoate + L-Glutamate (R10991, EC 2.6.1.42). Catalysed by branched-chain amino acid aminotransferase: EIO_2741, EIO_2780, ilvE (EIO_3016).
(S)-2-Aminobutanoate => gamma-L-Glutamyl-L-2-aminobutyrate. ATP + L-Glutamate + (S)-2-Aminobutanoate <=> ADP + Orthophosphate + gamma-L-Glutamyl-L-2-aminobutyrate (R10993, EC 6.3.2.2). Catalysed by glutamate---cysteine ligase: EIO_0580.
O-Succinyl-L-homoserine => L-Homocysteine. O-Succinyl-L-homoserine + Hydrogen sulfide <=> L-Homocysteine + Succinate (R01288, EC 2.5.1.-). Catalysed by O-succinylhomoserine sulfhydrylase: EIO_1037.
L-Cysteine <=> Pyruvate. L-Cysteine + H2O <=> Hydrogen sulfide + Pyruvate + Ammonia (R00782, EC 4.4.1.13). Catalysed by cysteine-S-conjugate beta-lyase: EIO_0617, EIO_1794.
3-Sulfino-L-alanine => 3-Sulfinylpyruvate. 3-Sulfino-L-alanine + 2-Oxoglutarate <=> 3-Sulfinylpyruvate + L-Glutamate (R02619, EC 2.6.1.1). Catalysed by aspartate aminotransferase: EIO_1187, EIO_1890; aspartate aminotransferase: amt-2 (EIO_0503).
Mercaptopyruvate => Pyruvate. Mercaptopyruvate + Thioredoxin <=> Hydrogen sulfide + Pyruvate + Thioredoxin disulfide (R03105, EC 2.8.1.2). Catalysed by thiosulfate/3-mercaptopyruvate sulfurtransferase: EIO_0065, EIO_2298, EIO_2514, EIO_3245.
L-Cysteine <=> Mercaptopyruvate. L-Cysteine + 2-Oxoglutarate <=> Mercaptopyruvate + Glutamate (R00896, EC 2.6.1.1). Catalysed by aspartate aminotransferase: EIO_1187, EIO_1890; aspartate aminotransferase: amt-2.
L-Cysteate <=> 3-Sulfopyruvate. L-Cysteate + 2-Oxoglutarate <=> 3-Sulfopyruvate + L-Glutamate (R02433, EC 2.6.1.1). Catalysed by aspartate aminotransferase: EIO_1187, EIO_1890; aspartate aminotransferase: amt-2.
L-Cystine => Thiocysteine. L-Cystine + H2O <=> Pyruvate + Ammonia + Thiocysteine (R02408, EC 4.4.1.13). Catalysed by cysteine-S-conjugate beta-lyase: EIO_0617, EIO_1794.
O-Phospho-L-serine <=> 3-Phosphonooxypyruvate. O-Phospho-L-serine + 2-Oxoglutarate <=> 3-Phosphonooxypyruvate + L-Glutamate (R04173, EC 2.6.1.52). Catalysed by phosphoserine aminotransferase: EIO_0004.
3-Phosphonooxypyruvate <=> 3-Phospho-D-glycerate. 3-Phospho-D-glycerate + NAD+ <=> 3-Phosphonooxypyruvate + NADH + H+ (R01513, EC 1.1.1.95). Catalysed by D-3-phosphoglycerate dehydrogenase / 2-oxoglutarate reductase: EIO_0005, serA (EIO_2961).
O-Phospho-L-serine => L-Cysteine. O-Phospho-L-serine + Hydrogen sulfide <=> L-Cysteine + Orthophosphate (R07274, EC 2.5.1.47). Catalysed by cysteine synthase: EIO_1639.
L-Methionine S-oxide => L-Methionine. L-Methionine + Thioredoxin disulfide + H2O <=> L-Methionine S-oxide + Thioredoxin (R02025, EC 1.8.4.14). Catalysed by L-methionine (R)-S-oxide reductase: EIO_2792.
(2R)-3-Sulfolactate <=> 3-Sulfopyruvate. (2R)-3-Sulfolactate + NAD+ <=> 3-Sulfopyruvate + NADH + H+ (R07136, EC 1.1.1.37). Catalysed by malate dehydrogenase: EIO_0118.

[Compounds on the reference map, across all species]
S-Adenosyl-L-methionine; S-Adenosyl-L-homocysteine; Pyruvate; L-Alanine; L-Aspartate; Glutathione; Sulfate; L-Serine; L-Methionine; Sulfite; L-Cysteine; 2-Oxobutanoate; L-Homocysteine; 5'-Methylthioadenosine; 3-Phospho-D-glycerate; L-Homoserine; Hydrogen sulfide; Methanethiol; L-Aspartate 4-semialdehyde; L-Cystine; L-Cysteate; 3-Sulfino-L-alanine; D-Cysteine; Mercaptopyruvate; O-Acetyl-L-serine; O-Phospho-L-serine; O-Acetyl-L-homoserine; O-Phospho-L-homoserine; O-Succinyl-L-homoserine; S-Adenosylmethioninamine; 4-Methylthio-2-oxobutanoic acid; 1-Aminocyclopropane-1-carboxylate; L-Homocystine; Thiocysteine; Dehydroalanine; L-Cystathionine; (S)-2-Aminobutanoate; L-Methionine S-oxide; 4-Phospho-L-aspartate; 5-Methylthio-D-ribose; N-Formylmethionine; 3-Phosphonooxypyruvate; S-Inosyl-L-homocysteine; S-Ribosyl-L-homocysteine; S-Methyl-5-thio-D-ribose 1-phosphate; S-Methyl-5-thio-D-ribulose 1-phosphate; Nicotianamine; Aminoacyl-L-methionine; S-Glutathionyl-L-cysteine; 3-Sulfinylpyruvate; 3-Sulfopyruvate; 3-Mercaptolactate; S-Sulfo-L-cysteine; Ethylene; 3-(Methylthio)propanoate; Sulfur dioxide; 1-Deoxy-D-xylulose 5-phosphate; HSO3-; (S)-3-Sulfolactate; (2R)-3-Sulfolactate; 1,2-Dihydroxy-5-(methylthio)pent-1-en-3-one; 2,3-Diketo-5-methylthiopentyl-1-phosphate; 2-Hydroxy-3-keto-5-methylthiopentenyl-1-phosphate; N-Acyl-L-homoserine lactone; 5'-S-Methyl-5'-thioinosine; gamma-L-Glutamyl-L-2-aminobutyrate; Ophthalmate; S-Methyl-1-thio-D-xylulose 5-phosphate

Name of this pathway: Cysteine and methionine metabolism - Ketogulonicigenium vulgare Y25
KEGG pathway kvu00270
Class: Metabolism > Amino acid metabolism

Cysteine and methionine are sulfur-containing amino acids. Cysteine is synthesized from serine through different pathways in different organism groups. In bacteria and plants, cysteine is converted from serine (via acetylserine) by transfer of hydrogen sulfide. In animals, methionine-derived homocysteine is used as sulfur source and its condensation product with serine (cystathionine) is converted to cysteine. Cysteine is metabolized to pyruvate in multiple routes. Methionine is an essential amino acid, which animals cannot synthesize. In bacteria and plants, methionine is synthesized from aspartate. S-Adenosylmethionine (SAM), synthesized from methionine and ATP, is a methyl group donor in many important transfer reactions including DNA methylation for regulation of gene expression. SAM may also be used to regenerate methionine in the methionine salvage pathway.

[Modules complete in this genome]
Cysteine biosynthesis, serine => cysteine (M00021)

[Related pathways]
Glycolysis / Gluconeogenesis; Alanine, aspartate and glutamate metabolism; Glycine, serine and threonine metabolism; Valine, leucine and isoleucine biosynthesis; Taurine and hypotaurine metabolism; Glutathione metabolism; Pyruvate metabolism; Propanoate metabolism; Pantothenate and CoA biosynthesis; Terpenoid backbone biosynthesis; Sulfur metabolism
